A KEGG organism pathway
Organism: Pseudomonas taetrolens (Prokaryotes > Bacteria > other Gammaproteobacteria > Pseudomonas)
Projected from a reference pathway through KEGG orthologs, so not all of it need apply to this organism.

[Reaction sequence 1 (genes listed for only part of it)]
1) Palmitoyl-CoA => trans-Hexadec-2-enoyl-CoA. Palmitoyl-CoA + FAD <=> trans-Hexadec-2-enoyl-CoA + FADH2 (R01279, EC 1.3.8.7, 1.3.99.-). Catalysed by acyl-CoA dehydrogenase: NCTC10697_01933, NCTC10697_02328, bbsG (NCTC10697_03132); acyl-CoA dehydrogenase: fadE (NCTC10697_01217).
2) trans-Hexadec-2-enoyl-CoA <=> (S)-3-Hydroxyhexadecanoyl-CoA. (S)-3-Hydroxyhexadecanoyl-CoA <=> trans-Hexadec-2-enoyl-CoA + H2O (R04738, EC 4.2.1.17). Catalysed by enoyl-CoA hydratase: echA8_1 (NCTC10697_01871), echA8_3 (NCTC10697_02068); 3-hydroxyacyl-CoA dehydrogenase / enoyl-CoA hydratase / 3-hydroxybutyryl-CoA epimerase / enoyl-CoA isomerase: fadB (NCTC10697_01330).
3) (S)-3-Hydroxyhexadecanoyl-CoA <=> 3-Oxopalmitoyl-CoA. (S)-3-Hydroxyhexadecanoyl-CoA + NAD+ <=> 3-Oxopalmitoyl-CoA + NADH + H+ (R04737, EC 1.1.1.35). Catalysed by 3-hydroxyacyl-CoA dehydrogenase / enoyl-CoA hydratase / 3-hydroxybutyryl-CoA epimerase / enoyl-CoA isomerase: fadB.
4) 3-Oxopalmitoyl-CoA <=> Tetradecanoyl-CoA + Acetyl-CoA. Tetradecanoyl-CoA + Acetyl-CoA <=> CoA + 3-Oxopalmitoyl-CoA (R03991, EC 2.3.1.16). Catalysed by acetyl-CoA acyltransferase: fadA_1 (NCTC10697_01331), pcaF_2 (NCTC10697_01828), fadA_2 (NCTC10697_01832).
5) Tetradecanoyl-CoA => trans-Tetradec-2-enoyl-CoA. Tetradecanoyl-CoA + FAD <=> trans-Tetradec-2-enoyl-CoA + FADH2 (R03990, EC 1.3.8.7, 1.3.99.-). Catalysed by acyl-CoA dehydrogenase: NCTC10697_01933, NCTC10697_02328, bbsG; acyl-CoA dehydrogenase: fadE.
6) trans-Tetradec-2-enoyl-CoA <=> (S)-3-Hydroxytetradecanoyl-CoA. (S)-3-Hydroxytetradecanoyl-CoA <=> trans-Tetradec-2-enoyl-CoA + H2O (R04740, EC 4.2.1.17). Catalysed by enoyl-CoA hydratase: echA8_1, echA8_3; 3-hydroxyacyl-CoA dehydrogenase / enoyl-CoA hydratase / 3-hydroxybutyryl-CoA epimerase / enoyl-CoA isomerase: fadB.
7) (S)-3-Hydroxytetradecanoyl-CoA <=> 3-Oxotetradecanoyl-CoA. (S)-3-Hydroxytetradecanoyl-CoA + NAD+ <=> 3-Oxotetradecanoyl-CoA + NADH (R04739, EC 1.1.1.35). Catalysed by 3-hydroxyacyl-CoA dehydrogenase / enoyl-CoA hydratase / 3-hydroxybutyryl-CoA epimerase / enoyl-CoA isomerase: fadB.
8) 3-Oxotetradecanoyl-CoA <=> Lauroyl-CoA + Acetyl-CoA. Lauroyl-CoA + Acetyl-CoA <=> CoA + 3-Oxotetradecanoyl-CoA (R03858, EC 2.3.1.16). Catalysed by acetyl-CoA acyltransferase: fadA_1, pcaF_2, fadA_2.
9) Lauroyl-CoA => 2-trans-Dodecenoyl-CoA. Lauroyl-CoA + FAD <=> 2-trans-Dodecenoyl-CoA + FADH2 (R03857, EC 1.3.8.7, 1.3.99.-). Catalysed by acyl-CoA dehydrogenase: NCTC10697_01933, NCTC10697_02328, bbsG; acyl-CoA dehydrogenase: fadE.
10) 2-trans-Dodecenoyl-CoA <=> (S)-3-Hydroxydodecanoyl-CoA. (S)-3-Hydroxydodecanoyl-CoA <=> 2-trans-Dodecenoyl-CoA + H2O (R04170, EC 4.2.1.17). Catalysed by enoyl-CoA hydratase: echA8_1, echA8_3; 3-hydroxyacyl-CoA dehydrogenase / enoyl-CoA hydratase / 3-hydroxybutyryl-CoA epimerase / enoyl-CoA isomerase: fadB.
11) (S)-3-Hydroxydodecanoyl-CoA <=> 3-Oxododecanoyl-CoA. (S)-3-Hydroxydodecanoyl-CoA + NAD+ <=> 3-Oxododecanoyl-CoA + NADH + H+ (R04741, EC 1.1.1.35). Catalysed by 3-hydroxyacyl-CoA dehydrogenase / enoyl-CoA hydratase / 3-hydroxybutyryl-CoA epimerase / enoyl-CoA isomerase: fadB.
12) 3-Oxododecanoyl-CoA <=> Decanoyl-CoA + Acetyl-CoA. Decanoyl-CoA + Acetyl-CoA <=> CoA + 3-Oxododecanoyl-CoA (R04742, EC 2.3.1.16). Catalysed by acetyl-CoA acyltransferase: fadA_1, pcaF_2, fadA_2.
13) Decanoyl-CoA => trans-Dec-2-enoyl-CoA. Decanoyl-CoA + FAD <=> trans-Dec-2-enoyl-CoA + FADH2 (R04754, EC 1.3.8.7, 1.3.99.-). Catalysed by acyl-CoA dehydrogenase: NCTC10697_01933, NCTC10697_02328, bbsG; acyl-CoA dehydrogenase: fadE.
14) trans-Dec-2-enoyl-CoA <=> (S)-Hydroxydecanoyl-CoA. (S)-Hydroxydecanoyl-CoA <=> trans-Dec-2-enoyl-CoA + H2O (R04744, EC 4.2.1.17). Catalysed by enoyl-CoA hydratase: echA8_1, echA8_3; 3-hydroxyacyl-CoA dehydrogenase / enoyl-CoA hydratase / 3-hydroxybutyryl-CoA epimerase / enoyl-CoA isomerase: fadB.
15) (S)-Hydroxydecanoyl-CoA <=> 3-Oxodecanoyl-CoA. Reaction R04743. No gene is listed for this step.
16) 3-Oxodecanoyl-CoA <=> Octanoyl-CoA + Acetyl-CoA. Octanoyl-CoA + Acetyl-CoA <=> CoA + 3-Oxodecanoyl-CoA (R03778, EC 2.3.1.16). Catalysed by acetyl-CoA acyltransferase: fadA_1, pcaF_2, fadA_2.
17) Octanoyl-CoA => trans-Oct-2-enoyl-CoA. Octanoyl-CoA + FAD <=> trans-Oct-2-enoyl-CoA + FADH2 (R03777, EC 1.3.8.7, 1.3.99.-). Catalysed by acyl-CoA dehydrogenase: NCTC10697_01933, NCTC10697_02328, bbsG; acyl-CoA dehydrogenase: fadE.
18) trans-Oct-2-enoyl-CoA <=> (S)-3-Hydroxyoctanoyl-CoA. (S)-3-Hydroxyoctanoyl-CoA <=> trans-Oct-2-enoyl-CoA + H2O (R04746, EC 4.2.1.17). Catalysed by enoyl-CoA hydratase: echA8_1, echA8_3; 3-hydroxyacyl-CoA dehydrogenase / enoyl-CoA hydratase / 3-hydroxybutyryl-CoA epimerase / enoyl-CoA isomerase: fadB.
19) (S)-3-Hydroxyoctanoyl-CoA <=> 3-Oxooctanoyl-CoA. (S)-3-Hydroxyoctanoyl-CoA + NAD+ <=> 3-Oxooctanoyl-CoA + NADH + H+ (R04745, EC 1.1.1.35). Catalysed by 3-hydroxyacyl-CoA dehydrogenase / enoyl-CoA hydratase / 3-hydroxybutyryl-CoA epimerase / enoyl-CoA isomerase: fadB.
20) 3-Oxooctanoyl-CoA <=> Hexanoyl-CoA + Acetyl-CoA. Hexanoyl-CoA + Acetyl-CoA <=> CoA + 3-Oxooctanoyl-CoA (R04747, EC 2.3.1.16). Catalysed by acetyl-CoA acyltransferase: fadA_1, pcaF_2, fadA_2.
21) Hexanoyl-CoA => trans-Hex-2-enoyl-CoA. Hexanoyl-CoA + FAD <=> trans-Hex-2-enoyl-CoA + FADH2 (R04751, EC 1.3.8.1, 1.3.8.7, 1.3.99.-). Catalysed by butyryl-CoA dehydrogenase: NCTC10697_01870; acyl-CoA dehydrogenase: NCTC10697_01933, NCTC10697_02328, bbsG; acyl-CoA dehydrogenase: fadE.
22) trans-Hex-2-enoyl-CoA <=> (S)-Hydroxyhexanoyl-CoA. (S)-Hydroxyhexanoyl-CoA <=> trans-Hex-2-enoyl-CoA + H2O (R04749, EC 4.2.1.17). Catalysed by enoyl-CoA hydratase: echA8_1, echA8_3; 3-hydroxyacyl-CoA dehydrogenase / enoyl-CoA hydratase / 3-hydroxybutyryl-CoA epimerase / enoyl-CoA isomerase: fadB.
23) (S)-Hydroxyhexanoyl-CoA <=> 3-Oxohexanoyl-CoA. (S)-Hydroxyhexanoyl-CoA + NAD+ <=> 3-Oxohexanoyl-CoA + NADH + H+ (R04748, EC 1.1.1.35). Catalysed by 3-hydroxyacyl-CoA dehydrogenase / enoyl-CoA hydratase / 3-hydroxybutyryl-CoA epimerase / enoyl-CoA isomerase: fadB.
24) 3-Oxohexanoyl-CoA <=> Butanoyl-CoA + Acetyl-CoA. Acetyl-CoA + Butanoyl-CoA <=> CoA + 3-Oxohexanoyl-CoA (R01177, EC 2.3.1.16, 2.3.1.9). Catalysed by acetyl-CoA C-acetyltransferase: thlA1 (NCTC10697_01869), thlA_1 (NCTC10697_01895), bktB (NCTC10697_02607), thlA_2 (NCTC10697_03789), fadI (NCTC10697_03945), pcaF_2, fadA_2; acetyl-CoA acyltransferase: fadA_1, pcaF_2, fadA_2.
25) Butanoyl-CoA => Crotonoyl-CoA. Butanoyl-CoA + FAD <=> FADH2 + Crotonoyl-CoA (R01175, EC 1.3.8.1, 1.3.8.7, 1.3.99.-). Catalysed by butyryl-CoA dehydrogenase: NCTC10697_01870; acyl-CoA dehydrogenase: NCTC10697_01933, NCTC10697_02328, bbsG; acyl-CoA dehydrogenase: fadE.
26) Crotonoyl-CoA <=> (S)-3-Hydroxybutanoyl-CoA. (S)-3-Hydroxybutanoyl-CoA <=> Crotonoyl-CoA + H2O (R03026, EC 4.2.1.17). Catalysed by enoyl-CoA hydratase: echA8_1, echA8_3; 3-hydroxyacyl-CoA dehydrogenase / enoyl-CoA hydratase / 3-hydroxybutyryl-CoA epimerase / enoyl-CoA isomerase: fadB.
27) (S)-3-Hydroxybutanoyl-CoA <=> Acetoacetyl-CoA. (S)-3-Hydroxybutanoyl-CoA + NAD+ <=> Acetoacetyl-CoA + NADH + H+ (R01975, EC 1.1.1.35). Catalysed by 3-hydroxyacyl-CoA dehydrogenase / enoyl-CoA hydratase / 3-hydroxybutyryl-CoA epimerase / enoyl-CoA isomerase: fadB.
28) Acetoacetyl-CoA <=> Acetyl-CoA. 2 Acetyl-CoA <=> CoA + Acetoacetyl-CoA (R00238, EC 2.3.1.16, 2.3.1.9). Catalysed by acetyl-CoA C-acetyltransferase: thlA1, thlA_1, bktB, thlA_2, fadI, pcaF_2, fadA_2; acetyl-CoA acyltransferase: fadA_1, pcaF_2, fadA_2.

[Further reactions]
* Hexadecanoic acid <=> Palmitoyl-CoA. ATP + Hexadecanoic acid + CoA <=> AMP + Palmitoyl-CoA + Diphosphate (R01280, EC 6.2.1.3). Catalysed by long-chain-fatty-acid---CoA ligase: fadD1 (NCTC10697_03351), fadD_4 (NCTC10697_03352).
* (S)-3-Hydroxybutanoyl-CoA <=> (R)-3-Hydroxybutanoyl-CoA (R03276, EC 5.1.2.3). Catalysed by 3-hydroxyacyl-CoA dehydrogenase / enoyl-CoA hydratase / 3-hydroxybutyryl-CoA epimerase / enoyl-CoA isomerase: fadB.
* Glutaryl-CoA => Crotonoyl-CoA. Glutaryl-CoA + FAD <=> FADH2 + Crotonoyl-CoA + CO2 (R02487, EC 1.3.8.6). Catalysed by glutaryl-CoA dehydrogenase: mmgC1 (NCTC10697_04411).
* cis,cis-3,6-Dodecadienoyl-CoA <=> trans,cis-Lauro-2,6-dienoyl-CoA (R04756, EC 5.3.3.8). Catalysed by 3-hydroxyacyl-CoA dehydrogenase / enoyl-CoA hydratase / 3-hydroxybutyryl-CoA epimerase / enoyl-CoA isomerase: fadB.
* Primary alcohol <=> Aldehyde. Primary alcohol + NAD+ <=> Aldehyde + NADH + H+ (R00623, EC 1.1.1.1). Catalysed by S-(hydroxymethyl)glutathione dehydrogenase / alcohol dehydrogenase: frmA (NCTC10697_03434); alcohol dehydrogenase: adhB_2 (NCTC10697_03242).
* Aldehyde <=> Fatty acid. Aldehyde + NAD+ + H2O <=> Fatty acid + NADH + H+ (R00631, EC 1.2.1.3). Catalysed by aldehyde dehydrogenase (NAD+): NCTC10697_02324.
* Oxidized rubredoxin => Reduced rubredoxin. 2 Reduced rubredoxin + NAD+ + H+ <=> 2 Oxidized rubredoxin + NADH (R02000, EC 1.18.1.1, 1.18.1.3). Catalysed by 3-phenylpropionate/trans-cinnamate dioxygenase ferredoxin reductase component: tobA (NCTC10697_01909), andAa (NCTC10697_01972); rubredoxin---NAD+ reductase: alkT_1 (NCTC10697_00117), alkT_2 (NCTC10697_02146).

The pathway described above: Fatty acid degradation - Pseudomonas taetrolens
KEGG pathway ptae00071
Class: Metabolism > Lipid metabolism

[Modules complete in this genome]
* beta-Oxidation, acyl-CoA synthesis (M00086)
* beta-Oxidation (M00087)
